Organism: Carex littledalei. Proteins placed by automatic annotation (unreviewed entries).

Member: glycine transaminase (EC 2.6.1.4); alanine--glyoxylate transaminase (EC 2.6.1.44). Genes: FCM35_KLT10537 (A0A833V523)
  glycine + 2-oxoglutarate = glyoxylate + L-glutamate [RHEA:14089]
  glyoxylate + L-alanine = glycine + pyruvate [RHEA:24248]
Member: alanine transaminase (EC 2.6.1.2). Genes: FCM35_KLT12209 (A0A833QGV4), FCM35_KLT12891 (A0A833V400)
  L-alanine + 2-oxoglutarate = pyruvate + L-glutamate [RHEA:19453]
Other members. Genes: FCM35_KLT16768 (A0A833VGN5)

Pathway: C4 acid pathway (photosynthesis) in Carex littledalei.
